Methane metabolism - Caldanaerobacter subterraneus subsp. tengcongensis
KEGG pathway tte00680
Organism: Caldanaerobacter subterraneus subsp. tengcongensis (Prokaryotes > Bacteria > Clostridia > Caldanaerobacter)
The steps and any description are KEGG's general ones. This genome's genes are matched to them by orthology.
Class: Metabolism > Energy metabolism

Serine biosynthesis, glycerate-3P => serine (module M00020, partly present)
1. 3-Phospho-D-glycerate => 3-Phosphonooxypyruvate. 3-Phospho-D-glycerate + NAD+ <=> 3-Phosphonooxypyruvate + NADH + H+ (R01513, EC 1.1.1.95). Catalysed by D-3-phosphoglycerate dehydrogenase / 2-oxoglutarate reductase: SerA2 (TTE2613).
2. 3-Phosphonooxypyruvate => O-Phospho-L-serine. Reaction R04173. No gene is listed for this step.
3. O-Phospho-L-serine => L-Serine. O-Phospho-L-serine + H2O <=> L-Serine + Orthophosphate (R00582, EC 3.1.3.3). Catalysed by phosphoserine phosphatase: GpmB (TTE1346).

Formaldehyde assimilation, ribulose monophosphate pathway (module M00345, partly present)
1. D-Ribulose 5-phosphate + Formaldehyde => D-arabino-Hex-3-ulose 6-phosphate. Reaction R05338. No gene is listed for this step.
2. D-arabino-Hex-3-ulose 6-phosphate => D-Fructose 6-phosphate. Reaction R05339. No gene is listed for this step.
3. D-Fructose 6-phosphate => D-Fructose 1,6-bisphosphate. ATP + D-Fructose 6-phosphate <=> ADP + D-Fructose 1,6-bisphosphate (R00756, EC 2.7.1.11). Catalysed by 6-phosphofructokinase 1: PfkA (TTE1816).
4. D-Fructose 1,6-bisphosphate <=> D-Glyceraldehyde 3-phosphate. D-Fructose 1,6-bisphosphate <=> Glycerone phosphate + D-Glyceraldehyde 3-phosphate (R01068, EC 4.1.2.13). Catalysed by fructose 1,6-bisphosphate aldolase/phosphatase: TTE0285; fructose-bisphosphate aldolase, class II: Fba (TTE0137).

Further reactions
Glycine => L-Serine. 5,10-Methylenetetrahydrofolate + Glycine + H2O <=> Tetrahydrofolate + L-Serine (R00945, EC 2.1.2.1). Catalysed by glycine hydroxymethyltransferase: GlyA (TTE2130).
2-Phospho-D-glycerate <=> Phosphoenolpyruvate. 2-Phospho-D-glycerate <=> Phosphoenolpyruvate + H2O (R00658, EC 4.2.1.11). Catalysed by enolase 1/2/3: Eno (TTE1759).
CO2 => Formylmethanofuran. Formylmethanofuran + 2 Oxidized ferredoxin + H2O <=> Methanofuran + 2 Reduced ferredoxin + CO2 + 2 H+ (R03015, EC 1.2.7.12). Catalysed by formylmethanofuran dehydrogenase subunit E: TTE1865.
Acetate <=> Acetyl phosphate. ATP + Acetate <=> ADP + Acetyl phosphate (R00315, EC 2.7.2.1). Catalysed by acetate kinase: ackA (TTE1481).
Acetyl phosphate <=> Acetyl-CoA. Acetyl-CoA + Orthophosphate <=> CoA + Acetyl phosphate (R00230, EC 2.3.1.8). Catalysed by phosphate acetyltransferase: Pta (TTE1482).
(2R)-O-Phospho-3-sulfolactate => (2R)-3-Sulfolactate. (2R)-O-Phospho-3-sulfolactate + H2O <=> (2R)-3-Sulfolactate + Orthophosphate (R05789, EC 3.1.3.71). Catalysed by 2-phosphosulfolactate phosphatase: TTE1972.
D-Fructose 1,6-bisphosphate => D-Fructose 6-phosphate. D-Fructose 1,6-bisphosphate + H2O <=> D-Fructose 6-phosphate + Orthophosphate (R00762, EC 3.1.3.11). Catalysed by fructose 1,6-bisphosphate aldolase/phosphatase: TTE0285.
CO2 <=> CO. CO + H2O + 2 Oxidized ferredoxin <=> CO2 + 2 Reduced ferredoxin + 2 H+ (R07157, EC 1.2.7.4). Catalysed by anaerobic carbon-monoxide dehydrogenase iron sulfur subunit: HybA (TTE1707); anaerobic carbon-monoxide dehydrogenase catalytic subunit: TTE1708.
L-Serine => 5,10-Methylenetetrahydromethanopterin. L-Serine + 5,6,7,8-Tetrahydromethanopterin <=> 5,10-Methylenetetrahydromethanopterin + Glycine + H2O (R09099, EC 2.1.2.1). Catalysed by glycine hydroxymethyltransferase: GlyA.
2-Phospho-D-glycerate <=> 3-Phospho-D-glycerate (R01518, EC 5.4.2.11). Catalysed by 2,3-bisphosphoglycerate-dependent phosphoglycerate mutase: GpmA (TTE2487).
Formylmethanofuran => Formate. Formylmethanofuran + H2O <=> Formate + Methanofuran (R08060, EC 1.2.7.12). Catalysed by formylmethanofuran dehydrogenase subunit E: TTE1865.
Pyruvate => Phosphoenolpyruvate. ATP + Pyruvate + H2O <=> AMP + Phosphoenolpyruvate + Orthophosphate (R00199, EC 2.7.9.2). Catalysed by pyruvate, water dikinase: PpsA (TTE0164).
